Organism: Eudyptes sclateri. Proteins placed by automatic annotation (unreviewed entries).

Sub-pathway: L-serine from 3-phospho-D-glycerate
Step 1 of 3: phosphoglycerate dehydrogenase (EC 1.1.1.95). Genes: PHGDH (FQV14_0002627, A0A8J4JBA1)
  (2R)-3-phosphoglycerate + NAD(+) = 3-phosphooxypyruvate + NADH + H(+) [RHEA:12641]
Step 2 of 3: phosphoserine transaminase (EC 2.6.1.52). Genes: Psat1 (FQV14_0008742, A0A8J4JAC2)
  O-phospho-L-serine + 2-oxoglutarate = 3-phosphooxypyruvate + L-glutamate [RHEA:14329]
Step 3 of 3: phosphoserine phosphatase (EC 3.1.3.3). Genes: PSPH (FQV14_0000387, A0A8J4JUR5)
  O-phospho-L-serine + H2O = L-serine + phosphate [RHEA:21208]
  O-phospho-D-serine + H2O = D-serine + phosphate [RHEA:24873]

Pathway: L-serine biosynthesis (amino-acid biosynthesis) in Eudyptes sclateri.
